Sec pathway in Desulforamulus ruminis DSM 2154

Genome GCF_000215085.1 (Clostridia); 7 of 9 orthologous groups present.

- SecA, Preprotein translocase subunit SecA (COG0653): DESRU_RS18285 (WP_013843577.1, 874 aa)
- SecE, Preprotein translocase subunit SecE (COG0690): DESRU_RS01500 (WP_013840358.1, 117 aa)
- SecG, Protein translocase subunit SecG (COG1314): DESRU_RS18110 (WP_013843542.1, 75 aa)
- SecY, Preprotein translocase subunit SecY (COG0201): DESRU_RS01670 (WP_013840391.1, 419 aa)
- Srp, Signal recognition particle GTPase Srp/Ffh (COG0541): DESRU_RS09155 (WP_013841825.1, 451 aa)
- FtsY, Signal recognition particle GTPase FtsY (COG0552): DESRU_RS08855 (WP_013841766.1, 309 aa)
- YidC, Membrane protein insertase Oxa1/YidC/SpoIIIJ (COG0706): DESRU_RS19630 (WP_041275922.1, 219 aa)
Not found in this genome: SecB (COG1952), Oxa1 (COG1422)
